Organism: Mogibacterium diversum CCUG 47132, genome GCF_002998925.1 (Clostridia); 4 of 9 orthologous groups of one pathway present.

- PncB, Nicotinate phosphoribosyltransferase (COG1488; EC 6.3.4.21): C5Q96_RS02135 (WP_106056760.1, 493 aa), C5Q96_RS05520 (WP_106057406.1, 481 aa)
- NadD, Nicotinate mononucleotide adenylyltransferase (COG1057; EC 2.7.7.18): C5Q96_RS02710 (WP_106056904.1, 200 aa), C5Q96_RS07340 (WP_106057730.1, 1591 aa)
- NadE, NAD+ synthase (COG0171; EC 6.3.1.5): C5Q96_RS02140 (WP_106057984.1, 255 aa), C5Q96_RS05900 (WP_106057473.1, 245 aa)
- PncC, Nicotinamide mononucleotide deamidase (COG1546; EC 3.5.1.42): C5Q96_RS02465 (WP_106056860.1, 416 aa)
Not found in this genome: NadB (COG0029), NadA (COG0379), NadC (COG0157), NadR (COG1056), NadR3 (COG3172)

Pathway or system: NAD biosynthesis.
